C4 photosynthetic carbon assimilation cycle, PEPCK type in Hypericibacter adhaerens
Subsystem of Hypericibacter-adhaerens (paromita98/RECONSTRUCTION-OF-GENOME-SCALE-METABOLIC-MODEL), a genome-scale metabolic model of Hypericibacter adhaerens. It holds 14 reactions and 11 genes.

reaction | equation | compartment | EC | gene rule | PMID
carbonate hydro-lyase (carbon-dioxide-forming) | H+ + H2CO3 ⇌ H2O + CO2 | cytosol | 4.2.1.1 | NZ_CP042582_1_2606575_2605394 and NZ_CP042582_1_2612794_2611769 and NZ_CP042582_1_2618575_2617184 | -
(S)-Malate:NADP+ oxidoreductase(oxaloacetate-decarboxylating) | NADP + L-Malate → CO2 + Pyruvate + NADPH | cytosol | 1.1.1.40 | NZ_CP042582_1_2116166_2117368 or NZ_CP042582_1_4633304_4632132 or NZ_CP042582_1_5497400_5498599 | -
ATP:pyruvate,phosphate phosphotransferase | Phosphate + Pyruvate + ATP → PPi + 2 H+ + AMP + Phosphoenolpyruvate | cytosol | 2.7.9.1 | NZ_CP042582_1_1482099_1484702 | -
ATP:oxaloacetate carboxy-lyase (transphosphorylating;phosphoenolpyruvate-forming) | ATP + Oxaloacetate ⇌ CO2 + ADP + Phosphoenolpyruvate | cytosol | 4.1.1.49 | - | -
phosphate:oxaloacetate carboxy-lyase (adding phosphate;phosphoenolpyruvate-forming) | H2O + CO2 + Phosphoenolpyruvate → Phosphate + H+ + Oxaloacetate | cytosol | 4.1.1.31 | - | -
oxaloacetate carboxy-lyase (pyruvate-forming) | H+ + Oxaloacetate → CO2 + Pyruvate | cytosol | 1.1.1.40 | NZ_CP042582_1_2116166_2117368 or NZ_CP042582_1_4633304_4632132 or NZ_CP042582_1_5497400_5498599 | -
L-Alanine:2-oxoglutarate aminotransferase | 2-Oxoglutarate + L-Alanine ⇌ Pyruvate + L-Glutamate | cytosol | 2.6.1.2 | - | -
L-Aspartate:2-oxoglutarate aminotransferase | 2-Oxoglutarate + L-Aspartate ⇌ L-Glutamate + Oxaloacetate | cytosol | 2.6.1.1 | NZ_CP042582_1_1110880_1112058 or NZ_CP042582_1_1936858_1938024 or NZ_CP042582_1_2632796_2633956 | -
L-Phenylalanine:2-oxoglutarate aminotransferase | 2-Oxoglutarate + L-Phenylalanine ⇌ L-Glutamate + Phenylpyruvate | cytosol | 2.6.1.1, 2.6.1.57, 2.6.1.27 | NZ_CP042582_1_1110883_1112049 or NZ_CP042582_1_1936858_1938024 or NZ_CP042582_1_2632796_2633956 | -
L-Tyrosine:2-oxoglutarate aminotransferase | 2-Oxoglutarate + L-Tyrosine ⇌ L-Glutamate + p-hydroxyphenylpyruvate | cytosol | 2.6.1.1 | NZ_CP042582_1_1110880_1112058 or NZ_CP042582_1_1936858_1938024 or NZ_CP042582_1_2632796_2633956 | -
L-Cysteine:2-oxoglutarate aminotransferase | 2-Oxoglutarate + L-Cysteine ⇌ L-Glutamate + Mercaptopyruvate | cytosol | 2.6.1.1 | NZ_CP042582_1_1110880_1112058 or NZ_CP042582_1_1936858_1938024 or NZ_CP042582_1_2632796_2633956 | -
L-Cysteate:2-oxoglutarate aminotransferase | 2-Oxoglutarate + L-Cysteate ⇌ L-Glutamate + 3-Sulfopyruvate | cytosol | 2.6.1.1 | NZ_CP042582_1_1110880_1112058 or NZ_CP042582_1_1936858_1938024 or NZ_CP042582_1_2632796_2633956 | -
3-Sulfino-L-alanine:2-oxoglutarate aminotransferase | 2-Oxoglutarate + 3-Sulfinoalanine ⇌ L-Glutamate + 3-Sulfinopyruvate | cytosol | 2.6.1.1 | NZ_CP042582_1_1110880_1112058 or NZ_CP042582_1_1936858_1938024 or NZ_CP042582_1_2632796_2633956 | -
L-erythro-4-Hydroxyglutamate:2-oxoglutarate aminotransferase | 2-Oxoglutarate + (2S,4R)-2-amino-4-hydroxypentanedioate ⇌ L-Glutamate + (2R)-2-hydroxy-4-oxopentanedioate | cytosol | 2.6.1.1 | NZ_CP042582_1_1110880_1112058 or NZ_CP042582_1_1936858_1938024 or NZ_CP042582_1_2632796_2633956 | -

Genes: NZ_CP042582_1_2606575_2605394, NZ_CP042582_1_2612794_2611769, NZ_CP042582_1_2618575_2617184, NZ_CP042582_1_1482099_1484702, NZ_CP042582_1_2116166_2117368, NZ_CP042582_1_4633304_4632132, NZ_CP042582_1_5497400_5498599, NZ_CP042582_1_1110880_1112058, NZ_CP042582_1_1936858_1938024, NZ_CP042582_1_2632796_2633956, NZ_CP042582_1_1110883_1112049